Pyrimidine salvage in Blastochloris viridis ATCC 19567

Genome GCF_001402875.1 (Alphaproteobacteria); 2 of 11 orthologous groups present.

- SsnA, Cytosine deaminase (COG0402; EC 3.5.4.1): BVIR_RS01010 (WP_055036052.1, 453 aa)
- NrdA, Ribonucleotide reductase alpha subunit (COG0209; EC 1.17.4.1): BVIR_RS05360 (WP_055036763.1, 1268 aa)
Not found in this genome: Cdd (COG0295), Upp (COG0035), PyrR (COG2065), Udk (COG0572), DeoA (COG0213), NrdB (COG0208), Tdk (COG1435), Udp (COG2820), URH1 (COG1957)
